AGORA2 Prevotella denticola CRIS 18C A: Tyrosine metabolism
Organism: Prevotella denticola CRIS 18C A
7 reactions and 22 genes.
Reactions are grouped by the subsystem they have in other AGORA2 strains.

1. 2-hydroxyhepta-2,4-diene-1,7-dioate isomerase, EC 4.1.1.68
   2-Hydroxyhepta-2-4-dienedioate <=> 2-Oxohept-3-ene-1,7-dioate  (cytoplasm)
   Genes: WP_004354110.1

2. Arogenate dehydrogenase (NAD+), EC 1.3.1.43
   L-Arogenate + NAD+ <=> CO2 + NADH + L-tyrosine  (cytoplasm)
   Genes: 944557.3.2228_24.peg

3. Tyrosine Transaminase, EC 2.6.1.1, 2.6.1.5, 2.6.1.57, 2.6.1.9
   2-Oxoglutarate + L-tyrosine <=> 3-(4-hydroxyphenyl)pyruvate + L-glutamate  (cytoplasm)
   Genes: 944557.3.1364_21.peg or 944557.3.205_21.peg or 944557.3.2230_16_21.peg or 944557.3.2230_16_21.peg or 944557.3.877_20.peg or 944557.3.880_21.peg

4. 3-Maleylpyruvate cis-trans-isomerase
   Maleylpyruvate <=> 3-Fumarylpyruvate  (cytoplasm)
   Genes: WP_004351327.1 or WP_004351545.1 or WP_004351321.1 or WP_004351312.1 or WP_004354123.1 or ACZ5GZ_RS00995 [WP_004354107.1]

5. prephenate dehydrogenase, EC 1.3.1.12
   NAD+ + Prephenate => 3-(4-hydroxyphenyl)pyruvate + CO2 + NADH  (cytoplasm)
   Genes: 944557.3.2228_24.peg

6. PrephenateNADP+ oxidoreductase(decarboxylating), EC 1.3.1.13
   NADP+ + Prephenate => 3-(4-hydroxyphenyl)pyruvate + CO2 + NADPH  (cytoplasm)
   Genes: HMPREF9303_RS10430

7. ATP:[protein]-L-tyrosine O-phosphotransferase (receptor-type)
   ATP + H+ + Protein tyrosine <=> Protein Tyrosine Phosphate + ADP  (cytoplasm)
   Genes: WP_004354077.1 or WP_004354680.1 or WP_004353011.1 or WP_036876236.1 or WP_004353863.1 or WP_004353420.1 or WP_004351949.1 or WP_004354437.1

Genes: WP_004354110.1, 944557.3.2228_24.peg, WP_004351327.1, WP_004351545.1, WP_004351321.1, WP_004351312.1, WP_004354123.1, ACZ5GZ_RS00995, HMPREF9303_RS10430, WP_004354077.1, WP_004354680.1, WP_004353011.1, WP_036876236.1, WP_004353863.1, WP_004353420.1, WP_004351949.1, WP_004354437.1, 944557.3.1364_21.peg, 944557.3.205_21.peg, 944557.3.2230_16_21.peg, 944557.3.877_20.peg, 944557.3.880_21.peg